PanModel (Yeast-Species-GEMs, pan): Lysine degradation
Organism: Saccharomyces cerevisiae S288C
15 reactions and 14 genes.

1. acetyl-CoA C-acetyltransferase, EC 2.3.1.9
   2 acetyl-CoA ⇌ acetoacetyl-CoA + CoA  (cytoplasm)
   Genes: ERG10
   MetaNetX MNXR95194

2. acetyl-CoA C-acetyltransferase, EC 2.3.1.9
   2 acetyl-CoA ⇌ acetoacetyl-CoA + CoA  (mitochondrion)
   Genes: ERG10
   MetaNetX MNXR95194

3. aldehyde dehydrogenase (acetylaldehyde, NAD), EC 1.2.1.5
   acetaldehyde + H2O + NAD → acetate + 2 H+ + NADH  (mitochondrion)
   Genes: ALD5
   KEGG R00710; MetaNetX MNXR95749

4. aldehyde dehydrogenase (acetylaldehyde, NADP), EC 1.2.1.5
   acetaldehyde + H2O + NADP(+) → acetate + 2 H+ + NADPH  (mitochondrion)
   Genes: ALD5
   KEGG R00711; MetaNetX MNXR95750

5. aldehyde dehydrogenase (indole-3-acetaldehyde, NAD), EC 1.2.1.5
   H2O + indol-3-ylacetaldehyde + NAD → 2 H+ + indole-3-acetate + NADH  (mitochondrion)
   Genes: ALD5
   KEGG R02678; MetaNetX MNXR95744

6. aldehyde dehydrogenase (indole-3-acetaldehyde, NADP), EC 1.2.1.5
   H2O + indol-3-ylacetaldehyde + NADP(+) → 2 H+ + indole-3-acetate + NADPH  (mitochondrion)
   Genes: ALD5
   MetaNetX MNXR95746

7. Aminobutyraldehyde dehydrogenase, EC 1.2.1.5
   4-aminobutanal + H2O + NAD → gamma-aminobutyrate + 2 H+ + NADH  (mitochondrion)
   Genes: ALD5
   KEGG R02549; MetaNetX MNXR95191

8. saccharopine dehydrogenase (NADP, L-glutamate forming), EC 1.5.1.10
   H+ + L-allysine + L-glutamate + NADPH → H2O + L-saccharopine + NADP(+)  (cytoplasm)
   Genes: LYS9
   KEGG R02315; MetaNetX MNXR104236

9. saccharopine dehydrogenase (NAD, L-lysine forming), EC 1.5.1.7
   H2O + L-saccharopine + NAD → 2-oxoglutarate + H+ + L-lysine + NADH  (cytoplasm)
   Genes: LYS1
   KEGG R00715; MetaNetX MNXR104237

10. aldehyde dehydrogenase (acetaldehyde, NADP), EC 1.2.1.4
   acetaldehyde + H2O + NADP(+) → acetate + 2 H+ + NADPH  (cytoplasm)
   Genes: ALD5
   KEGG R00711; MetaNetX MNXR95750

11. aldehyde dehydrogenase (indole-3-acetaldehyde, NADP), EC 1.2.1.4
   H2O + indol-3-ylacetaldehyde + NADP(+) → 2 H+ + indole-3-acetate + NADPH  (cytoplasm)
   Genes: ALD5
   MetaNetX MNXR95746

12. succinate-semialdehyde dehydrogenase (NADP), EC 1.2.1.16
   H2O + NADP(+) + succinic semialdehyde → 2 H+ + NADPH + succinate  (cytoplasm)
   Genes: UGA2 or Sugiyamaella_lignohabitans@Seq_6204 or Coccidioides_immitis@Seq_2754 or yHMPu5000034881_Torulaspora_pretoriensis@Seq_1997
   KEGG R00714; MetaNetX MNXR104541

13. glycine-cleavage complex (lipoamide), EC 1.2.4.2, 1.4.4.2, 1.8.1.4, 2.1.2.10, 2.3.1.61
   dihydrolipoamide + NAD → H+ + lipoamide + NADH  (mitochondrion)
   Genes: (GCV3 and GCV1 and LPD1 and GCV2) or (KGD2 and LPD1 and KGD1)
   KEGG R01698; MetaNetX MNXR100066

14. oxoglutarate dehydrogenase (lipoamide), EC 1.2.4.2, 1.8.1.4, 2.3.1.61
   2-oxoglutarate + H+ + lipoamide → CO2 + S(8)-succinyldihydrolipoamide  (mitochondrion)
   Genes: KGD2 and LPD1 and KGD1
   MetaNetX MNXR95657

15. oxoglutarate dehydrogenase (dihydrolipoamide S-succinyltransferase), EC 1.2.4.2, 1.8.1.4, 2.3.1.61
   CoA + S(8)-succinyldihydrolipoamide → dihydrolipoamide + succinyl-CoA  (mitochondrion)
   Genes: KGD2 and LPD1 and KGD1
   MetaNetX MNXR95656